NAD Metabolism in Roseinatronobacter thiooxidans ALG1
Subsystem of EMBL GEMs Roseinatronobacter thiooxidans ALG1, a genome-scale metabolic model of Roseinatronobacter thiooxidans ALG1. It holds 5 reactions and 4 genes.
The model file names no subsystems; reactions are grouped by the subsystem or pathway that their identifiers have in BiGG, VMH, KEGG or MetaCyc, so a group may be only a fragment of its pathway.

- ATP + Deamino-NAD+ + L-Glutamine + H2O -> AMP + L-Glutamate + H+ + NAD+ + Diphosphate in the cytosol. Nicotinate-mononucleotide adenylyltransferase (EC 6.3.5.1), encoded by WP_071469099.1.
- H2O + NMN -> Phosphate + N Ribosylnicotinamide C11H15N2O5 in the cytosol. Nicotinamide ribonucleotide phosphohydrolase (EC 3.1.3.5), encoded by WP_071468303.1 or WP_071468714.1.
- Phosphate + N Ribosylnicotinamide C11H15N2O5 <-> H+ + Nicotinamide + Alpha-D-Ribose 1-phosphate in the cytosol. Purine nucleoside phosphorylase (EC 2.4.2.1), encoded by WP_071468963.1.
- ATP + Nicotinate D-ribonucleoside -> ADP + H+ + Nicotinate D-ribonucleotide in the cytosol. Nicotinate D-ribonucleotide synthase (ATP) (EC 2.7.1.173), encoded by WP_071468303.1 or WP_071468714.1.
- H2O + Nicotinate D-ribonucleotide -> Phosphate + Nicotinate D-ribonucleoside in the cytosol. 5'-nucleotidase (EC 3.1.3.5), no gene assigned.

Genes: WP_071469099.1, WP_071468303.1, WP_071468714.1, WP_071468963.1